A KEGG organism pathway
Organism: Deinococcus deserti (Prokaryotes > Bacteria > Deinococcota > Deinococcus)
Projected from a reference pathway through KEGG orthologs, so not all of it need apply to this organism.

## Reaction sequence 1
(1) D-Glucose 1-phosphate => dTDP-glucose. dTTP + D-Glucose 1-phosphate <=> Diphosphate + dTDP-glucose (R02328, EC 2.7.7.24). Catalysed by glucose-1-phosphate thymidylyltransferase: Deide_19230, rmlA (Deide_20316), Deide_2p00200.
(2) dTDP-glucose => dTDP-4-oxo-6-deoxy-D-glucose. dTDP-glucose <=> dTDP-4-oxo-6-deoxy-D-glucose + H2O (R06513, EC 4.2.1.46). Catalysed by dTDP-glucose 4,6-dehydratase: Deide_20317.
(3) dTDP-4-oxo-6-deoxy-D-glucose <=> dTDP-4-dehydro-beta-L-rhamnose (R06514, EC 5.1.3.13). Catalysed by dTDP-4-dehydrorhamnose 3,5-epimerase: Deide_20315.
(4) dTDP-4-dehydro-beta-L-rhamnose => dTDP-L-rhamnose. dTDP-L-rhamnose + NADP+ <=> dTDP-4-dehydro-beta-L-rhamnose + NADPH + H+ (R02777, EC 1.1.1.133). Catalysed by dTDP-4-dehydrorhamnose reductase: Deide_20253.

## Further reactions
  D-Glucose 1-phosphate <=> D-Glucose 6-phosphate (R08639, EC 5.4.2.2). Catalysed by phosphoglucomutase: Deide_07380.
  1D-myo-Inositol 3-phosphate => myo-Inositol. 1D-myo-Inositol 3-phosphate + H2O <=> myo-Inositol + Orthophosphate (R01187, EC 3.1.3.25). Catalysed by myo-inositol-1(or 4)-monophosphatase: Deide_12870, suhB (Deide_16730).
  myo-Inositol => 2,4,6/3,5-Pentahydroxycyclohexanone. myo-Inositol + NAD+ <=> 2,4,6/3,5-Pentahydroxycyclohexanone + NADH + H+ (R01183, EC 1.1.1.18). Catalysed by myo-inositol 2-dehydrogenase / D-chiro-inositol 1-dehydrogenase: Deide_3p01930.
  D-Glucose => D-Glucose 6-phosphate. ATP + D-Glucose <=> ADP + D-Glucose 6-phosphate (R00299, EC 2.7.1.2). Catalysed by glucokinase: Deide_01030.

Name of this pathway: Streptomycin biosynthesis - Deinococcus deserti
KEGG pathway ddr00521
Class: Metabolism > Biosynthesis of other secondary metabolites

Streptomycin is an aminocyclitol-aminoglycoside antibiotic produced by Streptomyces griseus. Streptomycin consists of aminocyclitol (streptidine), 6-deoxyhexose (streptose), and N-methyl-L-glucosamine moieties, which are formed by independent biosynthetic pathways. All of the moieties are derived from D-glucose. The streptidine moiety is synthesized via myo-inositol, which is then oxidized at C-1 and transaminated to give scyllo-inosamine. After phosphorylation, the compound is transamidinated by arginine. The same procedure is repeated at the C-3 position. The streptose moiety is made from D-glucose via a dTDP-glucose pathway. The exact biosynthetic route for the N-methyl-L-glucosamine moiety is unknown, though the biosynthetic gene cluster have been proposed.

## Modules complete in this genome
  dTDP-L-Rha biosynthesis, Glc-1P => dTDP-L-Rha (M00793)
